Organism: Beta vulgaris subsp. vulgaris
Source: MapMan bin assignment (MapMan store resource 534)

Genes assigned to this bin (1):
- bv8_183730_khaj

MapMan bin: Cell division > cytokinesis > preprophase microtubule organization > microtubule-associated protein (MOR1)
Identifier: 13.4.1.1
Parent bin: Cell division > cytokinesis > preprophase microtubule organization
